1307443.5 (emmamglass/ProbioticsAndWomensHealth): Alanine, aspartate and glutamate metabolism
Organism: Fusobacterium hwasookii ChDC F206
14 reactions and 14 genes.
The model file names no subsystems; reactions are grouped by the subsystem or pathway that their identifiers have in BiGG, VMH, KEGG or MetaCyc, so a group may be only a fragment of its pathway.
Gene identifiers with a prefix, such as fpei:C4N17_06825, appear to be sequence matches in KEGG and can belong to other species.

1. 2-Oxosuccinamate amidohydrolase (rxn24177_c), EC 3.5.1.-, 3.5.1.3
   2-Oxosuccinamate + H2O ⇌ NH3 + Oxaloacetate  (cytosol)
   Genes: fpei:C4N17_06825

2. 2-oxoglutarate-glutamate aminotransferase (rxn30355_c), EC 2.6.1.1
   2-Oxoglutarate + L-Aspartate ⇌ L-Glutamate + Oxaloacetate  (cytosol)
   Genes: fhw:RN87_08730

3. GOGAT (rxn27889_c), EC 1.4.1.13
   NADP + 2 L-Glutamate ⇌ NADPH + 2-Oxoglutarate + L-Glutamine + H+  (cytosol)
   Genes: fgo:C4N16_06300

4. Glutamate Dehydrogenase 2 (rxn27887_c), EC 1.4.1.3, 1.4.1.4
   H2O + NADP + L-Glutamate ⇌ NADPH + NH3 + 2-Oxoglutarate + H+  (cytosol)
   Genes: fgo:C4N16_06300

5. ALT (rxn38029_c), EC 2.6.1.2
   2-Oxoglutarate + L-Alanine ⇌ Pyruvate + L-Glutamate  (cytosol)
   Genes: bpsc:BBPC_0939

6. Glucosamine--Fructose-6-Phosphate Aminotransferase (Isomerizing) (rxn32371_c), EC 2.6.1.16
   L-Glutamine + D-fructose-6-phosphate ⇌ L-Glutamate + D-Glucosamine phosphate  (cytosol)
   Genes: fhw:RN87_05295

7. Glutamate-Ammonia Ligase (rxn19836_c), EC 6.3.1.2
   ATP + NH3 + L-Glutamate → ADP + Phosphate + L-Glutamine + H+  (cytosol)
   Genes: fhw:RN87_09715

8. GLUN (rxn30680_c), EC 3.5.1.2, 3.5.1.38, 6.3.5.4
   H2O + L-Glutamine → NH3 + L-Glutamate  (cytosol)
   Genes: fhw:RN87_05160 or fhw:RN87_04710 or fhw:RN87_05155

9. L-Glutamate:NAD+ oxidoreductase (deaminating) (rxn19827_c), EC 1.4.1.2, 1.4.1.3, 1.4.1.4
   H2O + NAD + L-Glutamate ⇌ NADH + NH3 + 2-Oxoglutarate + H+  (cytosol)
   Genes: fhw:RN87_05460

10. 2-Oxoglutaramate amidohydrolase (rxn31885_c), EC 3.5.1.-, 3.5.1.111, 3.5.1.3
   2-Oxoglutaramate + H2O ⇌ NH3 + 2-Oxoglutarate  (cytosol)
   Genes: fpei:C4N17_06825

11. ASNN (rxn30618_c), EC 3.5.1.1, 3.5.1.38
   L-Asparagine + H2O → NH3 + L-Aspartate  (cytosol)
   Genes: fhw:RN87_07025

12. Aspartate Racemase (rxn00348_c), EC 5.1.1.13
   L-Aspartate ⇌ D-Aspartate  (cytosol)
   Genes: fhw:RN87_10800

13. L-ASPARTATE-OXIDASE-RXN (rxn32053_c), EC 1.4.3.16, 1.4.3.2
   H2O + O2 + L-Aspartate → NH3 + H2O2 + Oxaloacetate  (cytosol)
   Genes: fhw:RN87_02200

14. L-Aspartate:ammonia ligase (AMP-forming) (rxn00340_c), EC 6.3.1.1, 6.3.5.4
   ATP + NH3 + L-Aspartate → PPi + AMP + 2 H+ + L-Asparagine  (cytosol)
   Genes: fhw:RN87_07145